AGORA2 Lachnospiraceae nov ERR1022303: genome-scale metabolic model of Lachnospiraceae nov ERR1022303 (version 2.01)
AGORA2 reconstructs the metabolism of human-associated microbes: drafts from KBase/ModelSEED refined with the DEMETER pipeline (Heinken et al. 2023, PMID 36658342).

The model has 979 reactions, 931 metabolites and 687 genes. Metabolites by compartment: cytoplasm 832, extracellular 99.
Reactions are grouped by the subsystem they have in other AGORA2 strains.

Subsystems (reactions, genes):
- Glycerophospholipid metabolism: 163, 21
- Exchange/demand reaction: 110, 109
- Transport, extracellular: 108, 89
- Fatty acid synthesis: 97, 11
- Vitamin B12 metabolism: 30, 16
- Cell wall biosynthesis: 30, 21
- Glycolysis/gluconeogenesis: 27, 32
- Nucleotide interconversion: 27, 25
- Valine, leucine, and isoleucine metabolism: 24, 18
- Folate metabolism: 19, 13
- Peptide metabolism: 18, 4
- Pyruvate metabolism: 16, 34
- Pentose phosphate pathway: 15, 31
- Terpenoid backbone biosynthesis: 14, 9
- Methionine and cysteine metabolism: 13, 16
- Glycine, serine, alanine, and threonine metabolism: 13, 13
- NAD metabolism: 13, 9
- Arginine and proline metabolism: 12, 16
- Purine synthesis: 11, 9
- Aminosugar metabolism: 11, 14
- CoA synthesis: 10, 8
- Starch and sucrose metabolism: 10, 9
- Vitamin B2 metabolism: 10, 11
- Histidine metabolism: 10, 10
- Phenylalanine metabolism: 10, 14
- Tryptophan metabolism: 9, 8
- Ubiquinone and other terpenoid-quinone biosynthesis: 9, 0
- Pyrimidine synthesis: 9, 19
- Fatty acid oxidation: 8, 4
- Thiamine metabolism: 8, 14
- Citric acid cycle: 8, 5
- Vitamin B6 metabolism: 7, 6
- Alanine and aspartate metabolism: 6, 10
- Propanoate metabolism: 5, 12
- Lysine metabolism: 5, 4
- Urea cycle: 5, 6
- Respiration: 5, 13
- Heme synthesis: 5, 4
- Pyrimidine catabolism: 5, 6
- Fructose and mannose metabolism: 5, 8
- Galactose metabolism: 5, 7
- Glutamate metabolism: 5, 10
- Nucleotide salvage pathway: 4, 3
- Cholesterol metabolism: 4, 3
- Purine catabolism: 3, 5
- Sulfur metabolism: 3, 8
- Glutathione metabolism: 3, 5
- Glyoxylate and dicarboxylate metabolism: 3, 8
- Unassigned: 3, 3
- Tyrosine metabolism: 3, 7
- Pentose and glucuronate interconversions: 2, 1
- Butanoate metabolism: 2, 3
- Biotin metabolism: 2, 4
- Nucleotide sugar metabolism: 2, 3
- tRNA Charging: 2, 2
- Methane metabolism: 1, 1
- Phosphonate and phosphinate metabolism: 1, 1
- Beta-alanine metabolism: 1, 1
- Benzoate degradation: 1, 1
- Tetrahydrobiopterin metabolism: 1, 1
- Miscellaneous: 1, 0
- Squalene and cholesterol synthesis: 1, 1
- Aminophosphonate metabolism: 1, 1
- Oxidative phosphorylation: 1, 1
- Selenoamino acid metabolism: 1, 1
- Lipopolysaccharide biosynthesis: 1, 1
- ROS detoxification: 1, 5
- Reactions with no subsystem: 1, 0